Organism: Bacillus oleivorans. Proteins placed by automatic annotation (unreviewed entries).

Member: anhydro-N-acetylmuramic acid kinase (EC 2.7.1.170). Genes: anmK (SAMN05877753_108152, A0A285D455)
  1,6-anhydro-N-acetyl-beta-muramate + ATP + H2O = N-acetyl-D-muramate 6-phosphate + ADP + H(+) [RHEA:24952]

Pathway: peptidoglycan recycling (cell wall biogenesis) in Bacillus oleivorans.
